Histidine metabolism in Cryobacterium arcticum PAMC 27867
Subsystem of EMBL GEMs Cryobacterium arcticum PAMC 27867, a genome-scale metabolic model of Cryobacterium arcticum PAMC 27867. It holds 15 reactions and 13 genes.
The model file names no subsystems; reactions are grouped by the subsystem or pathway that their identifiers have in BiGG, VMH, KEGG or MetaCyc, so a group may be only a fragment of its pathway.

1. Phosphoribosylpyrophosphate synthetase (PRPPS), EC 2.7.6.1
   ATP + Alpha-D-Ribose 5-phosphate ⇌ AMP + H+ + 5-Phospho-alpha-D-ribose 1-diphosphate  (cytosol)

2. ATP phosphoribosyltransferase (ATPPRT), EC 2.4.2.17
   ATP + 5-Phospho-alpha-D-ribose 1-diphosphate → Diphosphate + 1-(5-Phosphoribosyl)-ATP  (cytosol)
   Genes: WP_066595598.1

3. Phosphoribosyl-ATP pyrophosphatase (PRATPP), EC 3.6.1.31
   H2O + 1-(5-Phosphoribosyl)-ATP → H+ + Diphosphate + 1-(5-Phosphoribosyl)-AMP  (cytosol)
   Genes: WP_066595593.1 or WP_066595600.1

4. Phosphoribosyl-AMP cyclohydrolase (PRAMPC), EC 3.5.4.19
   H2O + 1-(5-Phosphoribosyl)-AMP → 1-(5-Phosphoribosyl)-5-[(5-phosphoribosylamino)methylideneamino]imidazole-4-carboxamide  (cytosol)
   Genes: WP_066595593.1

5. 1-(5-phosphoribosyl)-5-[(5-phosphoribosylamino)methylideneamino)imidazole-4-carboxamide isomerase (PRMICI), EC 5.3.1.16
   1-(5-Phosphoribosyl)-5-[(5-phosphoribosylamino)methylideneamino]imidazole-4-carboxamide ⇌ 5-[(5-phospho-1-deoxyribulos-1-ylamino)methylideneamino]-1-(5-phosphoribosyl)imidazole-4-carboxamide  (cytosol)
   Genes: WP_066594380.1

6. Imidazole-glycerol-3-phosphate synthase (IG3PS), EC 4.1.3.-
   L-Glutamine + 5-[(5-phospho-1-deoxyribulos-1-ylamino)methylideneamino]-1-(5-phosphoribosyl)imidazole-4-carboxamide → 5-Amino-1-(5-Phospho-D-ribosyl)imidazole-4-carboxamide + D-erythro-1-(Imidazol-4-yl)glycerol 3-phosphate + L-Glutamate + H+  (cytosol)
   Genes: WP_066595596.1

7. Imidazoleglycerol-phosphate dehydratase (IGPDH), EC 4.2.1.19
   D-erythro-1-(Imidazol-4-yl)glycerol 3-phosphate → H2O + 3-(Imidazol-4-yl)-2-oxopropyl phosphate  (cytosol)
   Genes: WP_066594378.1

8. Histidinol-phosphate transaminase (HSTPT), EC 2.6.1.9
   L-Glutamate + 3-(Imidazol-4-yl)-2-oxopropyl phosphate → 2-Oxoglutarate + L-Histidinol phosphate  (cytosol)
   Genes: WP_066594375.1 or WP_084021322.1

9. Histidinol-phosphatase (HISTP), EC 3.1.3.15
   H2O + L-Histidinol phosphate → L-Histidinol + Phosphate  (cytosol)

10. Histidinol dehydrogenase (HISTD), EC 1.1.1.23
   H2O + L-Histidinol + 2 NAD+ → 3 H+ + L-Histidine + 2 NADH  (cytosol)
   Genes: WP_066595119.1

11. Histidase r (HISDr), EC 4.3.1.3
   L-Histidine → Ammonium + Urocanate  (cytosol)
   Genes: WP_066591591.1

12. Urocanase (URCN), EC 4.2.1.49
   H2O + Urocanate → 4-Imidazolone-5-propanoate  (cytosol)
   Genes: WP_084020499.1

13. Imidazolonepropionase (IZPN), EC 3.5.2.7
   H2O + 4-Imidazolone-5-propanoate → H+ + N-Formimidoyl-L-glutamate  (cytosol)
   Genes: WP_066591587.1

14. FORGLUIH, EC 3.5.3.13
   2 H+ + H2O + N-Formimidoyl-L-glutamate → Ammonia + N-Formyl-L-glutamate  (cytosol)
   Genes: WP_066598701.1

15. N-Formyl-L-glutamate amidohydrolase (NFORGLUAH), EC 3.5.1.68
   H2O + N-Formyl-L-glutamate → Formate + L-Glutamate + 2 H+  (cytosol)

Genes: WP_066595598.1, WP_066598701.1, WP_066591591.1, WP_066595119.1, WP_066594375.1, WP_084021322.1, WP_066595596.1, WP_066594378.1, WP_066591587.1, WP_066595593.1, WP_066595600.1, WP_066594380.1, WP_084020499.1